CDP-diacylglycerol biosynthesis in Dysgonomonas hofstadii

Class: Phospholipid metabolism. Proteins placed by automatic annotation (unreviewed entries).

Sub-pathway: CDP-diacylglycerol from sn-glycerol 3-phosphate
Step 3 of 3: phosphatidate cytidylyltransferase (EC 2.7.7.41). Genes: GGR21_003488 (A0A840CTR1)
  a 1,2-diacyl-sn-glycero-3-phosphate + CTP + H(+) = a CDP-1,2-diacyl-sn-glycerol + diphosphate [RHEA:16229]
